L-valine biosynthesis in Amaricoccus macauensis

Class: Amino-acid biosynthesis. Proteins placed by automatic annotation (unreviewed entries).

Sub-pathway: L-valine from pyruvate
Step 1 of 4: acetolactate synthase (EC 2.2.1.6). Genes: HNP73_002457 (A0A840STK2), HNP73_002458 (A0A840STK4)
  2 pyruvate + H(+) = (2S)-2-acetolactate + CO2 [RHEA:25249]
Step 2 of 4: ketol-acid reductoisomerase (NADP(+)) (EC 1.1.1.86); ketol-acid reductoisomerase [NAD(P)(+)] (EC 1.1.1.383). Genes: ilvC (HNP73_002378, A0A840STC2)
  (2R)-2,3-dihydroxy-3-methylbutanoate + NADP(+) = (2S)-2-acetolactate + NADPH + H(+) [RHEA:22068]
  (2R,3R)-2,3-dihydroxy-3-methylpentanoate + NADP(+) = (S)-2-ethyl-2-hydroxy-3-oxobutanoate + NADPH + H(+) [RHEA:13493]
Step 3 of 4: dihydroxy-acid dehydratase (EC 4.2.1.9). Genes: ilvD (HNP73_002493, A0A840SKT8)
  (2R)-2,3-dihydroxy-3-methylbutanoate = 3-methyl-2-oxobutanoate + H2O [RHEA:24809]
  (2R,3R)-2,3-dihydroxy-3-methylpentanoate = (S)-3-methyl-2-oxopentanoate + H2O [RHEA:27694]
Step 4 of 4: branched-chain-amino-acid transaminase (EC 2.6.1.42). Genes: ilvE (HNP73_001212, A0A840SPS5)
  L-isoleucine + 2-oxoglutarate = (S)-3-methyl-2-oxopentanoate + L-glutamate [RHEA:24801]
  L-valine + 2-oxoglutarate = 3-methyl-2-oxobutanoate + L-glutamate [RHEA:24813]
  L-leucine + 2-oxoglutarate = 4-methyl-2-oxopentanoate + L-glutamate [RHEA:18321]
